A KEGG organism pathway
Organism: Deinococcus proteolyticus (Prokaryotes > Bacteria > Deinococcota > Deinococcus)
Derived from the reference map by orthology, which does not show that the pathway is active here.

Reactions
* L-Tryptophan => L-Formylkynurenine. L-Tryptophan + Oxygen <=> L-Formylkynurenine (R00678, EC 1.13.11.11). Catalysed by tryptophan 2,3-dioxygenase: Deipr_2235.
* L-Formylkynurenine => L-Kynurenine. L-Formylkynurenine + H2O <=> Formate + L-Kynurenine (R01959, EC 3.5.1.9). Catalysed by arylformamidase: Deipr_2232.
* 3-Hydroxy-L-kynurenine => 3-Hydroxyanthranilate. 3-Hydroxy-L-kynurenine + H2O <=> 3-Hydroxyanthranilate + L-Alanine (R02668, EC 3.7.1.3). Catalysed by kynureninase: Deipr_2230.
* 3-Hydroxyanthranilate => Cinnavalininate. 2 3-Hydroxyanthranilate + 4 Oxygen <=> Cinnavalininate + 2 Superoxide + 2 Hydrogen peroxide + 2 H+ (R02670, EC 1.11.1.6). Catalysed by catalase: Deipr_2034, Deipr_2053.
* (Indol-3-yl)acetamide => Indole-3-acetate. (Indol-3-yl)acetamide + H2O <=> Indole-3-acetate + Ammonia (R03096, EC 3.5.1.4). Catalysed by amidase: Deipr_1090.
* L-Formylkynurenine => Formylanthranilate. L-Formylkynurenine + H2O <=> Formylanthranilate + L-Alanine (R03936, EC 3.7.1.3). Catalysed by kynureninase: Deipr_2230.
* Formylanthranilate => Anthranilate. Formylanthranilate + H2O <=> Formate + Anthranilate (R00988, EC 3.5.1.9). Catalysed by arylformamidase: Deipr_2232.
* L-Kynurenine => Anthranilate. L-Kynurenine + H2O <=> Anthranilate + L-Alanine (R00987, EC 3.7.1.3). Catalysed by kynureninase: Deipr_2230.
* 3-Hydroxykynurenamine => 4,8-Dihydroxyquinoline. 3-Hydroxykynurenamine + Oxygen <=> 4,8-Dihydroxyquinoline + Ammonia + Hydrogen peroxide (R04907, EC 1.4.3.4). Catalysed by monoamine oxidase: Deipr_2240.
* 2-Oxoadipate => Glutaryl-CoA. 2-Oxoadipate + CoA + NAD+ <=> Glutaryl-CoA + CO2 + NADH + H+ (R01933, EC 1.2.1.-). Catalysed by dihydrolipoyl dehydrogenase: Deipr_0027, Deipr_2271; 2-oxoglutarate dehydrogenase E2 component (dihydrolipoamide succinyltransferase): Deipr_1754.
* Glutaryl-CoA => Crotonoyl-CoA. Glutaryl-CoA + Electron-transferring flavoprotein <=> Crotonoyl-CoA + Reduced electron-transferring flavoprotein + CO2 (R02488, EC 1.3.8.6). Catalysed by glutaryl-CoA dehydrogenase: Deipr_2207, Deipr_0348.
* Acetoacetyl-CoA => Acetyl-CoA. 2 Acetyl-CoA <=> CoA + Acetoacetyl-CoA (R00238, EC 2.3.1.9). Catalysed by acetyl-CoA C-acetyltransferase: Deipr_0671.
* 5-Hydroxy-N-formylkynurenine => 5-Hydroxykynurenine. 5-Hydroxy-N-formylkynurenine + H2O <=> 5-Hydroxykynurenine + Formate (R04911, EC 3.5.1.9). Catalysed by arylformamidase: Deipr_2232.
* 5-Hydroxykynurenamine => 4,6-Dihydroxyquinoline. 5-Hydroxykynurenamine + H2O + Oxygen <=> 4,6-Dihydroxyquinoline + Ammonia + Hydrogen peroxide + H2O (R04908, EC 1.4.3.4). Catalysed by monoamine oxidase: Deipr_2240.
* Serotonin => 5-Hydroxyindoleacetaldehyde. Serotonin + H2O + Oxygen <=> 5-Hydroxyindoleacetaldehyde + Ammonia + Hydrogen peroxide (R02908, EC 1.4.3.4). Catalysed by monoamine oxidase: Deipr_2240.
* Tryptamine => Indole-3-acetaldehyde. Tryptamine + H2O + Oxygen <=> Indole-3-acetaldehyde + Ammonia + Hydrogen peroxide (R02173, EC 1.4.3.4). Catalysed by monoamine oxidase: Deipr_2240.

The pathway described above: Tryptophan metabolism - Deinococcus proteolyticus
KEGG pathway dpt00380
Class: Metabolism > Amino acid metabolism
